Membrane Lipid Metabolism in Gemmobacter aquatilis DSM 3857
Subsystem of EMBL GEMs Gemmobacter aquatilis DSM 3857, a genome-scale metabolic model of Gemmobacter aquatilis DSM 3857. It holds 57 reactions and 37 genes.
The model file names no subsystems; reactions are grouped by the subsystem or pathway that their identifiers have in BiGG, VMH, KEGG or MetaCyc, so a group may be only a fragment of its pathway.

1. Acyl-CoA dehydrogenase (butanoyl-CoA) (ACOAD1f), EC 1.3.99.3
   Butanoyl-CoA + FAD ⇌ Crotonoyl-CoA + FADH2  (cytosol)
   Genes: WP_091301867.1 or WP_091302342.1 or WP_091303195.1 or WP_091303289.1 or WP_091303401.1

2. 3-hydroxyacyl-CoA dehydratase (3-hydroxybutanoyl-CoA) (ECOAH1), EC 4.2.1.55
   (S)-3-Hydroxybutanoyl-CoA ⇌ Crotonoyl-CoA + H2O  (cytosol)
   Genes: WP_091295516.1 or WP_091302309.1 or WP_091303193.1 or WP_091303398.1

3. Acyl-CoA dehydrogenase (hexanoyl-CoA) (ACOAD2f), EC 1.3.99.3
   FAD + Hexanoyl-CoA (n-C6:0CoA) ⇌ FADH2 + Trans-Hex-2-enoyl-CoA  (cytosol)
   Genes: WP_091301867.1 or WP_091302342.1 or WP_091303195.1 or WP_091303289.1 or WP_091303401.1

4. 3-hydroxyacyl-CoA dehydratase (3-hydroxyhexanoyl-CoA) (ECOAH2), EC 4.2.1.74
   (S)-3-Hydroxyhexanoyl-CoA ⇌ H2O + Trans-Hex-2-enoyl-CoA  (cytosol)
   Genes: WP_091295516.1 or WP_091302309.1 or WP_091303398.1

5. Acyl-CoA dehydrogenase (octanoyl-CoA) (ACOAD3f), EC 1.3.99.3
   FAD + Octanoyl-CoA (n-C8:0CoA) ⇌ FADH2 + Trans-Oct-2-enoyl-CoA  (cytosol)
   Genes: WP_091302342.1 or WP_091303195.1 or WP_091303289.1 or WP_091303401.1

6. 3-hydroxyacyl-CoA dehydratase (3-hydroxyoctanoyl-CoA) (ECOAH3), EC 4.2.1.74
   (S)-3-Hydroxyoctanoyl-CoA ⇌ H2O + Trans-Oct-2-enoyl-CoA  (cytosol)
   Genes: WP_091295516.1 or WP_091302309.1 or WP_091303398.1

7. Acyl-CoA dehydrogenase (dodecanoyl-CoA) (ACOAD5f), EC 1.3.99.3
   Dodecanoyl-CoA (n-C12:0CoA) + FAD → Trans-Dodec-2-enoyl-CoA + FADH2  (cytosol)
   Genes: WP_091302342.1 or WP_091303195.1 or WP_091303289.1 or WP_091303401.1

8. 3-hydroxyacyl-CoA dehydratase (3-hydroxydodecanoyl-CoA) (ECOAH5), EC 4.2.1.74
   (S)-3-Hydroxydodecanoyl-CoA ⇌ Trans-Dodec-2-enoyl-CoA + H2O  (cytosol)
   Genes: WP_091295516.1 or WP_091302309.1 or WP_091303398.1

9. Acyl-CoA dehydrogenase (tetradecanoyl-CoA) (ACOAD6f), EC 1.3.99.3
   FAD + Tetradecanoyl-CoA (n-C14:0CoA) ⇌ FADH2 + Trans-Tetradec-2-enoyl-CoA  (cytosol)
   Genes: WP_091302342.1 or WP_091303195.1 or WP_091303289.1 or WP_091303401.1

10. 3-cis-2-trans-enoyl-CoA isomerase (CTECOAI6), EC 5.3.3.8
   Tetradecenoyl-CoA (n-C14:1CoA) ⇌ Trans-Tetradec-2-enoyl-CoA  (cytosol)
   Genes: WP_091302309.1 or WP_091303398.1

11. 3-hydroxyacyl-CoA dehydratase (3-hydroxytetradecanoyl-CoA) (ECOAH6), EC 4.2.1.74
   (S)-3-Hydroxytetradecanoyl-CoA ⇌ H2O + Trans-Tetradec-2-enoyl-CoA  (cytosol)
   Genes: WP_091295516.1 or WP_091302309.1 or WP_091303398.1

12. Acyl-CoA dehydrogenase (octadecanoyl-CoA) (ACOAD8f)
   FAD + Stearoyl-CoA (n-C18:0CoA) ⇌ FADH2 + Trans-Octadec-2-enoyl-CoA  (cytosol)
   Genes: WP_091302342.1 or WP_091303195.1 or WP_091303289.1 or WP_091303401.1

13. 3-cis-2-trans-enoyl-CoA isomerase (CTECOAI8), EC 5.3.3.8
   Octadecenoyl-CoA (n-C18:1CoA) ⇌ Trans-Octadec-2-enoyl-CoA  (cytosol)
   Genes: WP_091302309.1 or WP_091303398.1

14. 3-hydroxyacyl-CoA dehydratase (3-hydroxyoctadecanoyl-CoA) (ECOAH8), EC 4.2.1.134
   (S)-3-Hydroxyoctadecanoyl-CoA ⇌ H2O + Trans-Octadec-2-enoyl-CoA  (cytosol)
   Genes: WP_091302309.1 or WP_091303398.1

15. 3-cis-2-trans-enoyl-CoA isomerase (CTECOAI7), EC 5.3.3.8
   Hexadecenoyl-CoA (n-C16:1CoA) ⇌ Trans-Hexadec-2-enoyl-CoA  (cytosol)
   Genes: WP_091302309.1 or WP_091303398.1

16. Acyl-CoA dehydrogenase (hexadecanoyl-CoA) (ACOAD7f), EC 1.3.99.3
   FAD + Palmitoyl-CoA (n-C16:0CoA) ⇌ FADH2 + Trans-Hexadec-2-enoyl-CoA  (cytosol)
   Genes: WP_091302342.1 or WP_091303195.1 or WP_091303289.1 or WP_091303401.1

17. 3-hydroxyacyl-CoA dehydratase (3-hydroxyhexadecanoyl-CoA) (ECOAH7), EC 4.2.1.74
   (S)-3-Hydroxyhexadecanoyl-CoA ⇌ H2O + Trans-Hexadec-2-enoyl-CoA  (cytosol)
   Genes: WP_091295516.1 or WP_091302309.1 or WP_091303398.1

18. Acetyl-CoA C-acetyltransferase (ACACT1r), EC 2.3.1.9
   2 Acetyl-CoA ⇌ Acetoacetyl-CoA + CoA  (cytosol)
   Genes: WP_091295999.1 or WP_091296586.1 or WP_091300283.1 or WP_091301893.1 or WP_091302921.1 or WP_091303286.1

19. 3-hydroxyacyl-CoA dehydrogenase (acetoacetyl-CoA) (HACD1), EC 1.1.1.35
   Acetoacetyl-CoA + H+ + NADH ⇌ (S)-3-Hydroxybutanoyl-CoA + NAD+  (cytosol)
   Genes: WP_091301983.1 or WP_091302985.1 or WP_091303398.1

20. 3-hydroxyacyl-CoA dehydrogenase (acetoacetyl-CoA) (HACD1i), EC 1.1.1.35
   (S)-3-Hydroxybutanoyl-CoA + NAD+ → Acetoacetyl-CoA + H+ + NADH  (cytosol)
   Genes: WP_091301655.1 or WP_091303193.1 or WP_091303398.1

21. 3-ketoacyl-CoA thiolase (KAT1), EC 2.3.1.9
   Acetoacetyl-CoA + CoA → 2 Acetyl-CoA  (cytosol)
   Genes: WP_091301656.1

22. Acetyl-CoA C-acyltransferase (butanoyl-CoA) (r) (ACACT2r), EC 2.3.1.9
   Acetyl-CoA + Butanoyl-CoA ⇌ 3-Oxohexanoyl-CoA + CoA  (cytosol)
   Genes: WP_091300283.1 or WP_091303286.1

23. 3-hydroxyacyl-CoA dehydrogenase (3-oxohexanoyl-CoA) (HACD2), EC 1.1.1.35
   3-Oxohexanoyl-CoA + H+ + NADH ⇌ (S)-3-Hydroxyhexanoyl-CoA + NAD+  (cytosol)
   Genes: WP_091301983.1 or WP_091302985.1 or WP_091303398.1

24. 3-hydroxyacyl-CoA dehydrogenase (3-oxohexanoyl-CoA) (HACD2i), EC 1.1.1.35
   (S)-3-Hydroxyhexanoyl-CoA + NAD+ → 3-Oxohexanoyl-CoA + H+ + NADH  (cytosol)
   Genes: WP_091301655.1 or WP_091303398.1

25. Acetyl-CoA C-acyltransferase (hexanoyl-CoA) (r) (ACACT3r), EC 2.3.1.9
   Acetyl-CoA + Hexanoyl-CoA (n-C6:0CoA) ⇌ 3-Oxooctanoyl-CoA + CoA  (cytosol)
   Genes: WP_091300283.1 or WP_091303286.1

26. 3-hydroxyacyl-CoA dehydrogenase (3-oxooctanoyl-CoA) (HACD3), EC 1.1.1.35
   3-Oxooctanoyl-CoA + H+ + NADH ⇌ (S)-3-Hydroxyoctanoyl-CoA + NAD+  (cytosol)
   Genes: WP_091301983.1 or WP_091302985.1 or WP_091303398.1

27. 3-hydroxyacyl-CoA dehydrogenase (3-oxooctanoyl-CoA) (HACD3i), EC 1.1.1.35
   (S)-3-Hydroxyoctanoyl-CoA + NAD+ → 3-Oxooctanoyl-CoA + H+ + NADH  (cytosol)
   Genes: WP_091301655.1 or WP_091303398.1

28. Acetyl-CoA C-acyltransferase (octanoyl-CoA) (r) (ACACT4r), EC 2.3.1.9
   Acetyl-CoA + Octanoyl-CoA (n-C8:0CoA) ⇌ 3-Oxodecanoyl-CoA + CoA  (cytosol)
   Genes: WP_091300283.1 or WP_091303286.1

29. 3-hydroxyacyl-CoA dehydrogenase (3-oxodecanoyl-CoA) (HACD4), EC 1.1.1.35
   3-Oxodecanoyl-CoA + H+ + NADH ⇌ (S)-3-Hydroxydecanoyl-CoA + NAD+  (cytosol)
   Genes: WP_091301983.1 or WP_091302985.1 or WP_091303398.1

30. 3-hydroxyacyl-CoA dehydratase (3-hydroxydecanoyl-CoA) (ECOAH4), EC 4.2.1.74
   (S)-3-Hydroxydecanoyl-CoA ⇌ Trans-Dec-2-enoyl-CoA + H2O  (cytosol)
   Genes: WP_091295516.1 or WP_091302309.1 or WP_091303398.1

31. Acyl-CoA dehydrogenase (decanoyl-CoA) (ACOAD4f), EC 1.3.99.3
   Decanoyl-CoA (n-C10:0CoA) + FAD ⇌ Trans-Dec-2-enoyl-CoA + FADH2  (cytosol)
   Genes: WP_091302342.1 or WP_091303195.1 or WP_091303289.1 or WP_091303401.1

32. 3-hydroxyacyl-CoA dehydrogenase (3-oxodecanoyl-CoA) (HACD4i), EC 1.1.1.35
   (S)-3-Hydroxydecanoyl-CoA + NAD+ → 3-Oxodecanoyl-CoA + H+ + NADH  (cytosol)
   Genes: WP_091301655.1 or WP_091303398.1

33. Acetyl-CoA C-acyltransferase (dodecanoyl-CoA) (r) (ACACT6r), EC 2.3.1.9
   Acetyl-CoA + Dodecanoyl-CoA (n-C12:0CoA) ⇌ 3-Oxotetradecanoyl-CoA + CoA  (cytosol)
   Genes: WP_091300283.1 or WP_091303286.1

34. 3-hydroxyacyl-CoA dehydrogenase (3-oxotetradecanoyl-CoA) (HACD6), EC 1.1.1.35
   3-Oxotetradecanoyl-CoA + H+ + NADH ⇌ (S)-3-Hydroxytetradecanoyl-CoA + NAD+  (cytosol)
   Genes: WP_091301983.1 or WP_091302985.1 or WP_091303398.1

35. 3-hydroxyacyl-CoA dehydrogenase (3-oxotetradecanoyl-CoA) (HACD6i), EC 1.1.1.35
   (S)-3-Hydroxytetradecanoyl-CoA + NAD+ → 3-Oxotetradecanoyl-CoA + H+ + NADH  (cytosol)
   Genes: WP_091301655.1 or WP_091303398.1

36. Acetyl-CoA C-acyltransferase (tetradecanoyl-CoA) (r) (ACACT7r), EC 2.3.1.9
   Acetyl-CoA + Tetradecanoyl-CoA (n-C14:0CoA) ⇌ 3-Oxohexadecanoyl-CoA + CoA  (cytosol)
   Genes: WP_091300283.1 or WP_091303286.1

37. 3-hydroxyacyl-CoA dehydrogenase (3-oxohexadecanoyl-CoA) (HACD7), EC 1.1.1.35
   3-Oxohexadecanoyl-CoA + H+ + NADH ⇌ (S)-3-Hydroxyhexadecanoyl-CoA + NAD+  (cytosol)
   Genes: WP_091301983.1 or WP_091302985.1 or WP_091303398.1

38. 3-hydroxyacyl-CoA dehydrogenase (3-oxohexadecanoyl-CoA) (HACD7i), EC 1.1.1.35
   (S)-3-Hydroxyhexadecanoyl-CoA + NAD+ → 3-Oxohexadecanoyl-CoA + H+ + NADH  (cytosol)
   Genes: WP_091301655.1 or WP_091303398.1

39. Acetyl-CoA acyltransferase (hexadecanoyl-CoA), (r) (ACACT8r)
   3-Oxooctadecanoyl-CoA + CoA ⇌ Acetyl-CoA + Palmitoyl-CoA (n-C16:0CoA)  (cytosol)
   Genes: WP_091303286.1

40. Acetyl-CoA carboxylase (ACCOAC), EC 6.4.1.2
   Acetyl-CoA + ATP + Bicarbonate → ADP + H+ + Malonyl-CoA + Phosphate  (cytosol)
   Genes: WP_091297973.1 and WP_091299035.1 and WP_091302945.1 and WP_091303129.1

41. Malonyl-CoA-ACP transacylase (MCOATA), EC 2.3.1.86
   Acyl carrier protein + Malonyl-CoA ⇌ CoA + Malonyl-[acyl-carrier protein]  (cytosol)
   Genes: WP_091300781.1 or (WP_091300781.1 and WP_091300786.1) or (WP_091300786.1 and WP_091303599.1)

42. Fatty acid biosynthesis (n-C12:0) (C120SN)
   Acetoacetyl-ACP + 14 H+ + 4 Malonyl-[acyl-carrier protein] + 10 NADPH → 4 Acyl carrier protein + 4 CO2 + Dodecanoyl-ACP (n-C12:0ACP) + 5 H2O + 10 NADP+  (cytosol)
   Genes: (WP_091298266.1 and WP_091300783.1 and WP_091300899.1 and WP_091302060.1) or (WP_091298266.1 and WP_091300783.1 and WP_091302058.1 and WP_091302060.1) or (WP_091300783.1 and WP_091300899.1 and WP_091302060.1 and WP_091302224.1) or (WP_091300783.1 and WP_091302058.1 and WP_091302060.1 and WP_091302224.1)

43. Acetyl-CoA ACP transacylase (ACOATA), EC 2.3.1.86
   Acyl carrier protein + Acetyl-CoA ⇌ Acetyl-ACP + CoA  (cytosol)
   Genes: WP_091297589.1 or WP_091300899.1 or WP_091302058.1 or (WP_091297589.1 and WP_091300786.1)

44. Beta-ketoacyl-ACP synthase (KAS14), EC 2.3.1.86
   Acetyl-ACP + H+ + Malonyl-[acyl-carrier protein] → Acyl carrier protein + Acetoacetyl-ACP + CO2  (cytosol)
   Genes: WP_091297589.1 or WP_091300899.1 or WP_091302058.1 or WP_091303617.1 or (WP_091297589.1 and WP_091303617.1)

45. Fatty acid biosynthesis (n-C14:0) (C140SN)
   Acetoacetyl-ACP + 17 H+ + 5 Malonyl-[acyl-carrier protein] + 12 NADPH → 5 Acyl carrier protein + 5 CO2 + 6 H2O + Myristoyl-ACP (n-C14:0ACP) + 12 NADP+  (cytosol)
   Genes: (WP_091298266.1 and WP_091300783.1 and WP_091300899.1 and WP_091302060.1) or (WP_091298266.1 and WP_091300783.1 and WP_091302058.1 and WP_091302060.1) or (WP_091300783.1 and WP_091300899.1 and WP_091302060.1 and WP_091302224.1) or (WP_091300783.1 and WP_091302058.1 and WP_091302060.1 and WP_091302224.1)

46. Fatty acid biosynthesis (n-C14:1) (C141SN)
   Acetoacetyl-ACP + 16 H+ + 5 Malonyl-[acyl-carrier protein] + 11 NADPH → 5 Acyl carrier protein + 5 CO2 + 6 H2O + 11 NADP+ + Cis-tetradec-7-enoyl-[acyl-carrier protein] (n-C14:1)  (cytosol)
   Genes: WP_091298266.1 and WP_091300783.1 and WP_091302058.1 and WP_091302060.1 and WP_091302224.1

47. Fatty acid biosynthesis (n-C16:0) (C160SN)
   Acetoacetyl-ACP + 20 H+ + 6 Malonyl-[acyl-carrier protein] + 14 NADPH → 6 Acyl carrier protein + 6 CO2 + 7 H2O + 14 NADP+ + Palmitoyl-ACP (n-C16:0ACP)  (cytosol)
   Genes: (WP_091298266.1 and WP_091300783.1 and WP_091300899.1 and WP_091302060.1) or (WP_091298266.1 and WP_091300783.1 and WP_091302058.1 and WP_091302060.1) or (WP_091300783.1 and WP_091300899.1 and WP_091302060.1 and WP_091302224.1) or (WP_091300783.1 and WP_091302058.1 and WP_091302060.1 and WP_091302224.1)

48. Fatty acid biosynthesis (n-C16:1) (C161SN)
   Acetoacetyl-ACP + 19 H+ + 6 Malonyl-[acyl-carrier protein] + 13 NADPH → 6 Acyl carrier protein + 6 CO2 + 7 H2O + Cis-hexadec-9-enoyl-[acyl-carrier protein] (n-C16:1) + 13 NADP+  (cytosol)
   Genes: WP_091298266.1 and WP_091300783.1 and WP_091302058.1 and WP_091302060.1 and WP_091302224.1

49. Fatty acid biosynthesis (n-C18:1) (C181SN)
   Acetoacetyl-ACP + 22 H+ + 7 Malonyl-[acyl-carrier protein] + 15 NADPH → 7 Acyl carrier protein + 7 CO2 + 8 H2O + 15 NADP+ + Cis-octadec-11-enoyl-[acyl-carrier protein] (n-C18:1)  (cytosol)
   Genes: WP_091298266.1 and WP_091300783.1 and WP_091300899.1 and WP_091302058.1 and WP_091302060.1 and WP_091302224.1

50. 3-hydroxy-myristoyl-ACP synthesis (KAS16)
   Dodecanoyl-ACP (n-C12:0ACP) + 2 H+ + Malonyl-[acyl-carrier protein] + NADPH → (R)-3-Hydroxytetradecanoyl-[acyl-carrier protein] + Acyl carrier protein + CO2 + NADP+  (cytosol)
   Genes: (WP_091300783.1 and WP_091300899.1) or (WP_091300783.1 and WP_091302058.1) or (WP_091297589.1 and WP_091300739.1 and WP_091303617.1) or (WP_091297589.1 and WP_091302920.1 and WP_091303617.1) or (WP_091297589.1 and WP_091303190.1 and WP_091303617.1)

51. Beta-ketoacyl-ACP synthase (2) (KAS15), EC 2.3.1.180
   Acetyl-CoA + H+ + Malonyl-[acyl-carrier protein] → Acetoacetyl-ACP + CO2 + CoA  (cytosol)
   Genes: WP_091297589.1 or WP_091300899.1 or (WP_091297589.1 and WP_091303617.1)

52. Malonyl-ACP decarboxylase (MACPD), EC 4.1.1.87
   H+ + Malonyl-[acyl-carrier protein] → Acetyl-ACP + CO2  (cytosol)
   Genes: WP_091297589.1 or WP_091300899.1 or WP_091302058.1 or WP_091303617.1

53. Acetyl-CoA C-acyltransferase (decanoyl-CoA) (r) (ACACT5r), EC 2.3.1.9
   3-Oxododecanoyl-CoA + CoA → Acetyl-CoA + Decanoyl-CoA (n-C10:0CoA)  (cytosol)
   Genes: WP_091300283.1 or WP_091303286.1

54. 3-hydroxyacyl-CoA dehydrogenase (3-oxododecanoyl-CoA) (HACD5), EC 1.1.1.35
   3-Oxododecanoyl-CoA + H+ + NADH ⇌ (S)-3-Hydroxydodecanoyl-CoA + NAD+  (cytosol)
   Genes: WP_091301983.1 or WP_091302985.1 or WP_091303398.1

55. 3-hydroxyacyl-CoA dehydrogenase (3-oxododecanoyl-CoA) (HACD5i), EC 1.1.1.35
   (S)-3-Hydroxydodecanoyl-CoA + NAD+ → 3-Oxododecanoyl-CoA + H+ + NADH  (cytosol)
   Genes: WP_091301655.1 or WP_091303398.1

56. 3-hydroxyacyl-CoA dehydrogenase (3-oxooctadecanoyl-CoA), peroxisomal (HACD8), EC 1.1.1.35
   3-Oxooctadecanoyl-CoA + H+ + NADH ⇌ (S)-3-Hydroxyoctadecanoyl-CoA + NAD+  (cytosol)
   Genes: WP_091301983.1 or WP_091302985.1 or WP_091303398.1

57. 3-hydroxyacyl-CoA dehydrogenase (3-oxooctadecanoyl-CoA) (HACD8i), EC 1.1.1.35
   (S)-3-Hydroxyoctadecanoyl-CoA + NAD+ → 3-Oxooctadecanoyl-CoA + H+ + NADH  (cytosol)
   Genes: WP_091303398.1